Pathway: RNA polymerase - Eggerthella lenta
KEGG pathway ele03020
Organism: Eggerthella lenta (Prokaryotes > Bacteria > Actinomycetota > Eggerthella)
Genes are placed on KEGG's reference pathway by orthology. The organism may not use every step.
Class: Genetic Information Processing > Transcription

Genes:
- Elen_0714: DNA-directed RNA polymerase, beta subunit [K03043; EC 2.7.7.6]
- Elen_0715: DNA-directed RNA polymerase, beta' subunit [K03046; EC 2.7.7.6]
- Elen_2804: DNA-directed RNA polymerase, alpha subunit [K03040; EC 2.7.7.6]
- Elen_1659: DNA-directed RNA polymerase, omega subunit [K03060; EC 2.7.7.6]
